# Redox homeostasis > thiol-based redox regulation > thioredoxin activities > Z-type thioredoxin

Organism: Secale cereale
Source: MapMan bin assignment (PLAZA 5.0)

Genes assigned to this bin (2):
- GWHGASIY018681
- GWHGASIY018682

Identifier: 10.4.3.7
Parent bin: Redox homeostasis > thiol-based redox regulation > thioredoxin activities
